Organism: Sphingobium cupriresistens LL01. Proteins placed by automatic annotation (unreviewed entries).

Sub-pathway: UDP-alpha-D-glucuronate from UDP-alpha-D-glucose
Step 1 of 1: UDP-glucose 6-dehydrogenase (EC 1.1.1.22). Genes: V473_03060 (A0A0J7Y1B8), V473_06695 (A0A0J7Y2D3)
  UDP-alpha-D-glucose + 2 NAD(+) + H2O = UDP-alpha-D-glucuronate + 2 NADH + 3 H(+) [RHEA:23596]

Pathway: UDP-alpha-D-glucuronate biosynthesis (nucleotide-sugar biosynthesis) in Sphingobium cupriresistens LL01.
